# Chromatin organisation > chromatin structure > DNA wrapping > histone (H4)

Organism: Brachypodium distachyon
Source: MapMan bin assignment (PLAZA 5.0)

Genes assigned to this bin (11):
Bradi2g23004, LOC100838029, LOC100823315, Bradi2g22985, Bradi4g06038, Bradi1g77229, LOC100841093, Bradi4g37339, Bradi5g19359, LOC100824697, LOC100845838

Identifier: 12.1.1.4
Parent bin: Chromatin organisation > chromatin structure > DNA wrapping
